Glycerol degradation via glycerol kinase pathway in Anaerotignum neopropionicum

Class: Polyol metabolism. Proteins placed by automatic annotation (unreviewed entries).

Sub-pathway: sn-glycerol 3-phosphate from glycerol
Step 1 of 1: glycerol kinase (EC 2.7.1.30). Genes: glpK_2 (CLNEO_14960, A0A136WEM8), glpK_1 (CLNEO_00300, A0A136WHC3)
  glycerol + ATP = sn-glycerol 3-phosphate + ADP + H(+) [RHEA:21644]
